Nucleotide Salvage Pathway in Xenorhabdus hominickii ANU1
Subsystem of EMBL GEMs Xenorhabdus hominickii ANU1, a genome-scale metabolic model of Xenorhabdus hominickii ANU1. It holds 125 reactions and 63 genes.
The model file names no subsystems; reactions are grouped by the subsystem or pathway that their identifiers have in BiGG, VMH, KEGG or MetaCyc, so a group may be only a fragment of its pathway.

- 2',3'-Cyclic UMP + H2O => 3'-UMP + H+ in the periplasm. 2',3'-cyclic-nucleotide phosphodiesterase (UMP) (periplasm) (EC 3.1.4.16), encoded by WP_071933876.1.
- 3'-UMP + H2O => Phosphate + Uridine in the periplasm. 3'-nucleotidase (UMP) (periplasm) (EC 3.1.3.6), encoded by WP_071933876.1.
- 2',3'-Cyclic CMP + H2O => 3'-cmp + H+ in the periplasm. 2',3'-cyclic-nucleotide phosphodiesterase (CMP) (periplasm) (EC 3.1.4.16), encoded by WP_071933876.1.
- 3'-cmp + H2O => Cytidine + Phosphate in the periplasm. 3'-nucleotidase (CMP) (periplasm) (EC 3.1.3.6), encoded by WP_071933876.1.
- 2',3'-Cyclic AMP + H2O => 3'-AMP + H+ in the periplasm. 2',3'-cyclic-nucleotide phosphodiesterase (AMP) (periplasm) (EC 3.1.4.16), encoded by WP_071933876.1.
- 3'-AMP + H2O => Adenosine + Phosphate in the periplasm. 3'-nucleotidase (AMP) (periplasm) (EC 3.1.3.6), encoded by WP_071933876.1.
- 2',3'-Cyclic GMP + H2O => 3'-GMP + H+ in the periplasm. 2',3'-cyclic-nucleotide phosphodiesterase (GMP) (periplasm) (EC 3.1.4.16), encoded by WP_071933876.1.
- 3'-GMP + H2O => Guanosine + Phosphate in the periplasm. 3'-nucleotidase (GMP) (periplasm) (EC 3.1.3.6), encoded by WP_071933876.1.
- AMP + ATP <=> 2 ADP in the cytosol. Adenylate kinase (EC 2.7.4.3), encoded by WP_069316806.1.
- AMP + GTP <=> ADP + GDP in the cytosol. Adentylate kinase (GTP) (EC 2.7.4.4), encoded by WP_069316806.1.
- ATP => CAMP + Diphosphate in the cytosol. Adenylate cyclase (EC 4.6.1.1), encoded by WP_071933884.1.
- CAMP + H2O => AMP + H+ in the cytosol. 3',5'-cyclic-nucleotide phosphodiesterase (EC 3.1.4.53), encoded by WP_069317904.1.
- 2 ATP + H+ => P1,P4-Bis(5'-adenosyl) tetraphosphate + Diphosphate in the cytosol. Ap4A synthetase (EC 2.7.7), encoded by WP_069316718.1.
- P1,P4-Bis(5'-adenosyl) tetraphosphate + H2O => 2 ADP + 2 H+ in the cytosol. Ap4A hydrolase (EC 3.6.1.41), encoded by WP_069317911.1.
- ATP + H+ + H2O => ITP + Ammonium in the cytosol. ATP amine hydrolysis (spontaneous) (EC 3.5.4.18), spontaneous (no gene).
- AMP + ITP <=> ADP + IDP in the cytosol. Adentylate kinase (ITP), encoded by WP_069316806.1.
- H2O + ITP => H+ + IDP + Phosphate in the cytosol. Nucleoside-triphosphatase (ITP) (EC 3.6.1.5), encoded by WP_069316900.1 or WP_069317255.1.
- H2O + ITP => H+ + IMP + Diphosphate in the cytosol. Nucleoside triphosphate pyrophosphorylase (itp) (EC 3.6.1.8), encoded by WP_069316664.1.
- H2O + IMP => Inosine + Phosphate in the cytosol. 5'-nucleotidase (IMP) (EC 3.1.3.5), encoded by WP_069318125.1 or WP_069318182.1.
- ATP + Inosine => ADP + H+ + IMP in the cytosol. Insosine kinase (EC 2.7.1.73), encoded by WP_069318580.1.
- Inosine + Phosphate <=> Hypoxanthine + Alpha-D-Ribose 1-phosphate in the cytosol. Purine-nucleoside phosphorylase (Inosine) (EC 2.4.2.15), encoded by WP_069316948.1 or WP_069317142.1.
- Hypoxanthine + 5-Phospho-alpha-D-ribose 1-diphosphate => IMP + Diphosphate in the cytosol. Hypoxanthine phosphoribosyltransferase (Hypoxanthine) (EC 2.4.2.8), encoded by WP_069316628.1 or WP_071933903.1.
- Deoxyinosine + Phosphate <=> 2-Deoxy-D-ribose 1-phosphate + Hypoxanthine in the cytosol. Purine-nucleoside phosphorylase (Deoxyinosine) (EC 2.4.2.4), encoded by WP_069316948.1 or WP_069317142.1.
- Deoxyuridine + Phosphate <=> 2-Deoxy-D-ribose 1-phosphate + Uracil in the cytosol. Deoxyuridine phosphorylase (EC 2.4.2.4), encoded by WP_069316948.1 or WP_069316950.1 or WP_069317142.1.
- Deoxyadenosine + Phosphate <=> 2-Deoxy-D-ribose 1-phosphate + Adenine in the cytosol. Purine-nucleoside phosphorylase (Deoxyadenosine) (EC 2.4.2.1), encoded by WP_069316948.1 or WP_069317142.1.
- Deoxyguanosine + Phosphate <=> 2-Deoxy-D-ribose 1-phosphate + Guanine in the cytosol. Purine-nucleoside phosphorylase (Deoxyguanosine) (EC 2.4.2.4), encoded by WP_069316948.1 or WP_069317142.1.
- Phosphate + Thymidine <=> 2-Deoxy-D-ribose 1-phosphate + Thymine in the cytosol. Thymidine phosphorylase (EC 2.4.2.4), encoded by WP_069316950.1.
- Guanine + 5-Phospho-alpha-D-ribose 1-diphosphate => GMP + Diphosphate in the cytosol. Guanine phosphoribosyltransferase (EC 2.4.2.8), encoded by WP_069316628.1 or WP_071933903.1.
- ATP + GMP <=> ADP + GDP in the cytosol. Guanylate kinase (GMP:ATP) (EC 2.7.4.8), encoded by WP_069315533.1 or WP_069317600.1.
- GMP + H2O => Guanosine + Phosphate in the cytosol. 5'-nucleotidase (GMP) (EC 3.1.3.5), encoded by WP_069318125.1 or WP_069318182.1.
- ATP + Guanosine => ADP + GMP + H+ in the cytosol. Guanosine kinase (EC 2.7.1.73), encoded by WP_069318580.1.
- Guanosine + Phosphate <=> Guanine + Alpha-D-Ribose 1-phosphate in the cytosol. Purine-nucleoside phosphorylase (Guanosine) (EC 2.4.2.15), encoded by WP_069316948.1 or WP_069317142.1.
- Adenosine + Phosphate <=> Adenine + Alpha-D-Ribose 1-phosphate in the cytosol. Purine-nucleoside phosphorylase (Adenosine) (EC 2.4.2.1), encoded by WP_069316948.1 or WP_069317142.1.
- Adenine + 5-Phospho-alpha-D-ribose 1-diphosphate => AMP + Diphosphate in the cytosol. Adenine phosphoribosyltransferase (EC 2.4.2.8), encoded by WP_069316810.1.
- Phosphate + Xanthosine <=> Alpha-D-Ribose 1-phosphate + Xanthine in the cytosol. Purine-nucleoside phosphorylase (Xanthosine) (EC 2.4.2.1), encoded by WP_069316948.1 or WP_069317142.1.
- Phosphate + Uridine <=> Alpha-D-Ribose 1-phosphate + Uracil in the cytosol. Pyrimidine-nucleoside phosphorylase (uracil) (EC 2.4.2.3), encoded by WP_069318085.1.
- 5-Phospho-alpha-D-ribose 1-diphosphate + Uracil => Diphosphate + UMP in the cytosol. Uracil phosphoribosyltransferase (EC 2.4.2.9), encoded by WP_069315453.1.
- H2O + UMP => Phosphate + Uridine in the cytosol. 5'-nucleotidase (UMP) (EC 3.1.3.5), encoded by WP_069317274.1 or WP_069318125.1 or WP_069318182.1.
- GTP + Uridine => GDP + H+ + UMP in the cytosol. Uridine kinase (GTP:Uridine) (EC 2.7.1.48), encoded by WP_069316437.1.
- ATP + UMP <=> ADP + UDP in the cytosol. UMP kinase (EC 2.7.4.4), encoded by WP_069316385.1 or WP_069317965.1.
- 5-Phospho-alpha-D-ribose 1-diphosphate + Xanthine => Diphosphate + Xanthosine 5'-phosphate in the cytosol. Xanthine phosphoribosyltransferase (EC 2.4.2.8), encoded by WP_069316628.1.
- H2O + Xanthosine 5'-phosphate => Phosphate + Xanthosine in the cytosol. 5'-nucleotidase (XMP) (EC 3.1.3.5), encoded by WP_069318125.1 or WP_069318182.1.
- Cytosine + H+ + H2O => Ammonium + Uracil in the cytosol. Cytosine deaminase (EC 3.5.4.1), encoded by WP_069315056.1.
- ATP + CMP <=> ADP + CDP in the cytosol. Cytidylate kinase (CMP) (EC 2.7.4.25), encoded by WP_069316385.1.
- ATP + CDP <=> ADP + CTP in the cytosol. Nucleoside-diphosphate kinase (ATP:CDP) (EC 2.7.4.6), encoded by WP_069315081.1 or WP_069316806.1.
- CTP + H2O => CDP + H+ + Phosphate in the cytosol. Nucleoside-triphosphatase (CTP) (EC 3.6.1.5), encoded by WP_069317255.1.
- CDP + Reduced thioredoxin => DCDP + H2O + Oxidized thioredoxin in the cytosol. Ribonucleoside-diphosphate reductase (CDP) (EC 1.17.4.1), encoded by WP_069317295.1 or (WP_069316308.1 and WP_069316309.1) or (WP_069316308.1 and WP_069316309.1 and WP_069317295.1).
- ATP + DCMP <=> ADP + DCDP in the cytosol. Cytidylate kinase (dCMP) (EC 2.7.4.25), encoded by WP_069316385.1.
- ATP + DCDP <=> ADP + DCTP in the cytosol. Nucleoside-diphosphate kinase (ATP:dCDP) (EC 2.7.4.6), encoded by WP_069315081.1 or WP_069316806.1.
- DCTP + H+ + H2O => DUTP + Ammonium in the cytosol. DCTP deaminase (EC 3.5.4.13), encoded by WP_069316436.1.
- DUTP + H2O => DUMP + H+ + Diphosphate in the cytosol. DUTP diphosphatase (EC 3.6.1.23), encoded by WP_069317420.1.
- DUMP + H2O => Deoxyuridine + Phosphate in the cytosol. 5'-nucleotidase (dUMP) (EC 3.1.3.89), encoded by WP_069315199.1 or WP_069317274.1 or WP_069318125.1 or WP_069318182.1.
- ATP + Deoxyuridine => ADP + DUMP + H+ in the cytosol. Deoxyuridine kinase (ATP:Deoxyuridine) (EC 2.7.1.21), encoded by WP_069315879.1.
- DUMP + 5,10-Methylenetetrahydrofolate => 7,8-Dihydrofolate + DTMP in the cytosol. Thymidylate synthase (EC 2.1.1.45), encoded by WP_069317930.1.
- ATP + DTMP <=> ADP + DTDP in the cytosol. DTMP kinase (EC 2.7.4.9), encoded by WP_069316187.1.
- ATP + DTDP <=> ADP + DTTP in the cytosol. Nucleoside-diphosphate kinase (ATP:dTDP) (EC 2.7.4.6), encoded by WP_069315081.1 or WP_069316806.1.
- DTTP + H2O => DTMP + H+ + Diphosphate in the cytosol. Nucleoside triphosphate pyrophosphorylase (dttp) (EC 3.6.1.19), encoded by WP_069318174.1.
- DTMP + H2O => Phosphate + Thymidine in the cytosol. 5'-nucleotidase (dTMP) (EC 3.1.3.89), encoded by WP_069315199.1 or WP_069317274.1 or WP_069318125.1 or WP_069318182.1.
- ATP + Thymidine => ADP + DTMP + H+ in the cytosol. Thymidine kinase (ATP:thymidine) (EC 2.7.1.21), encoded by WP_069315879.1.
- ATP + DUMP <=> ADP + DUDP in the cytosol. Uridylate kinase (dUMP) (EC 2.7.4.9), encoded by WP_069317965.1.
- ATP + DUDP <=> ADP + DUTP in the cytosol. Nucleoside-diphosphate kinase (ATP:dUDP) (EC 2.7.4.6), encoded by WP_069315081.1 or WP_069316806.1.
- DCTP + H2O => DCMP + H+ + Diphosphate in the cytosol. Nucleoside triphosphate pyrophosphorylase (dctp) (EC 3.6.1.65), encoded by WP_069318174.1.
- DCMP + H2O => Deoxycytidine + Phosphate in the cytosol. 5'-nucleotidase (dCMP) (EC 3.1.3.89), encoded by WP_069315199.1 or WP_069318125.1 or WP_069318182.1.
- Deoxycytidine + H+ + H2O => Deoxyuridine + Ammonium in the cytosol. Deoxycytidine deaminase (EC 3.5.4.5), encoded by WP_069316442.1.
- CTP + H2O => CMP + H+ + Diphosphate in the cytosol. Nucleoside triphosphate pyrophosphorylase (ctp) (EC 3.6.1.8), encoded by WP_069318174.1.
- CTP + Reduced thioredoxin => DCTP + H2O + Oxidized thioredoxin in the cytosol. Ribonucleoside triphosphate reductase  CTP (EC 1.17.4.2), encoded by WP_069318504.1.
- CTP + Flavodoxin (reduced) - obsolete => DCTP + H2O + Flavodoxin (oxidized) - obsolete in the cytosol. Ribonucleoside-triphosphate reductase (CTP) (flavodoxin), encoded by (WP_069316554.1 and WP_069318504.1) or (WP_069318476.1 and WP_069318504.1) or (WP_069316554.1 and WP_069317372.1 and WP_069318504.1 and WP_069318505.1).
- CTP + 2 Flavodoxin reduced + 2 H+ => DCTP + 2 Flavodoxin semi oxidized + H2O in the cytosol. Ribonucleoside-triphosphate reductase (CTP) (flavodoxin), encoded by (WP_069316554.1 and WP_069318504.1) or (WP_069316554.1 and WP_069317372.1 and WP_069318504.1 and WP_069318505.1).
- 2 GTP => 2 Diphosphate + Cyclic diguanosine monophosphate in the cytosol. Diguanylate cyclase, encoded by WP_069315150.1 or WP_069316327.1 or WP_069316766.1 or WP_069316767.1 or WP_069316871.1 or WP_069317564.1 or WP_069317580.1 or WP_069317657.1 or WP_069317658.1.
- GTP + H+ + H2O => Ammonium + XTP in the cytosol. GTP amine hydrolysis (spontaneous), spontaneous (no gene).
- H2O + XTP => H+ + Diphosphate + Xanthosine 5'-phosphate in the cytosol. Nucleoside triphosphate pyrophosphorylase (xtp) (EC 3.6.1.66), encoded by WP_069316664.1.
- H2O + 5-Phosphoguanylyl(3->5)guanosine => 2 GMP + H+ in the cytosol. Linear diguanylate phosphodiesterase, no gene assigned.
- H+ + Malonate semialdehyde + NADPH => 3-Hydroxypropanoate + NADP+ in the cytosol. Malonic semialdehyde reductase (EC 1.1.1.298), encoded by WP_069315813.1.
- ATP + GDP <=> ADP + GTP in the cytosol. Nucleoside-diphosphate kinase (ATP:GDP) (EC 2.7.4.6), encoded by WP_069315081.1 or WP_069316806.1.
- ATP + UDP <=> ADP + UTP in the cytosol. Nucleoside-diphosphate kinase (ATP:UDP) (EC 2.7.4.6), encoded by WP_069315081.1 or WP_069316806.1.
- H2O + UTP => H+ + Diphosphate + UMP in the cytosol. Nucleoside triphosphate pyrophosphorylase (utp) (EC 3.6.1.8), encoded by WP_069318174.1.
- Reduced thioredoxin + UTP => DUTP + H2O + Oxidized thioredoxin in the cytosol. Ribonucleoside triphosphate reductase  UTP (EC 1.17.4.2), encoded by WP_069318504.1.
- UTP + Flavodoxin (reduced) - obsolete => DUTP + H2O + Flavodoxin (oxidized) - obsolete in the cytosol. Ribonucleoside-triphosphate reductase (UTP) (flavodoxin), encoded by (WP_069316554.1 and WP_069318504.1) or (WP_069318476.1 and WP_069318504.1) or (WP_069316554.1 and WP_069317372.1 and WP_069318504.1 and WP_069318505.1).
- 2 Flavodoxin reduced + 2 H+ + UTP => DUTP + 2 Flavodoxin semi oxidized + H2O in the cytosol. Ribonucleoside-triphosphate reductase (UTP) (flavodoxin), encoded by (WP_069316554.1 and WP_069318504.1) or (WP_069316554.1 and WP_069317372.1 and WP_069318504.1 and WP_069318505.1).
- ATP + H+ + Nicotinate D-ribonucleotide <=> Deamino-NAD+ + Diphosphate in the cytosol. Nicotinate-nucleotide adenylyltransferase (EC 2.7.7.18), encoded by WP_084023111.1.
- H2O + Xanthosine 5'-phosphate => Phosphate + Xanthosine in the periplasm. 5'-nucleotidase (XMP) (EC 3.1.3.5), encoded by WP_069316371.1 or WP_069316878.1 or WP_069318182.1.
- H2O + IMP => Inosine + Phosphate in the periplasm. 5'-nucleotidase (IMP) (EC 3.1.3.5), encoded by WP_069316371.1 or WP_069316878.1 or WP_069318182.1.
- DIMP + H2O => Deoxyinosine + Phosphate in the periplasm. 5'-nucleotidase (dIMP) (periplasm), encoded by WP_069316371.1 or WP_069318182.1.
- DUMP + H2O => Deoxyuridine + Phosphate in the periplasm. 5'-nucleotidase (dUMP) (EC 3.1.3.89), encoded by WP_069316371.1 or WP_069318182.1.
- H2O + UMP => Phosphate + Uridine in the periplasm. 5'-nucleotidase (UMP) (EC 3.1.3.5), encoded by WP_069316371.1 or WP_069316878.1 or WP_069318182.1.
- DCMP + H2O => Deoxycytidine + Phosphate in the periplasm. 5'-nucleotidase (dCMP) (EC 3.1.3.89), encoded by WP_069316371.1 or WP_069316878.1 or WP_069318182.1.
- CMP + H2O => Cytidine + Phosphate in the cytosol. 5'-nucleotidase (CMP) (EC 3.1.3.91), encoded by WP_069318125.1 or WP_069318182.1.
- Cytidine + H+ + H2O => Ammonium + Uridine in the cytosol. Cytidine deaminase (EC 3.5.4.5), encoded by WP_069316442.1.
- Cytidine + GTP => CMP + GDP + H+ in the cytosol. Cytidine kinase (GTP) (EC 2.7.1.48), encoded by WP_069316437.1.
- CMP + H2O => Cytidine + Phosphate in the periplasm. 5'-nucleotidase (CMP) (EC 3.1.3.91), encoded by WP_069316371.1 or WP_069316878.1 or WP_069318182.1.
- DTMP + H2O => Phosphate + Thymidine in the periplasm. 5'-nucleotidase (dTMP) (EC 3.1.3.89), encoded by WP_069316371.1 or WP_069316878.1 or WP_069318182.1.
- DAMP + H2O => Deoxyadenosine + Phosphate in the periplasm. 5'-nucleotidase (dAMP) (EC 3.1.3.89), encoded by WP_069316371.1 or WP_069316878.1 or WP_069318182.1.
- AMP + H2O => Adenosine + Phosphate in the cytosol. 5'-nucleotidase (AMP) (EC 3.1.3.5), encoded by WP_069318125.1 or WP_069318182.1.
- Adenosine + H+ + H2O => Inosine + Ammonium in the cytosol. Adenosine deaminase (EC 3.5.4.4), encoded by WP_069315824.1.
- Adenosine + ATP => ADP + AMP + H+ in the cytosol. Adenosine kinase (EC 2.7.1.74), encoded by WP_069316806.1.
- AMP + H2O => Adenosine + Phosphate in the periplasm. 5'-nucleotidase (AMP) (EC 3.1.3.5), encoded by WP_069316371.1 or WP_069316878.1 or WP_069318182.1.
- DGMP + H2O => Deoxyguanosine + Phosphate in the periplasm. 5'-nucleotidase (dGMP) (EC 3.1.3.89), encoded by WP_069316371.1 or WP_069316878.1 or WP_069318182.1.
- GMP + H2O => Guanosine + Phosphate in the periplasm. 5'-nucleotidase (GMP) (EC 3.1.3.5), encoded by WP_069316371.1 or WP_069316878.1 or WP_069318182.1.
- GTP + H2O => GDP + H+ + Phosphate in the cytosol. Nucleoside-triphosphatase (GTP) (EC 3.6.5.6), encoded by WP_069317255.1.
- GTP + H2O => GDP + H+ + Phosphate in the periplasm. Nucleoside-triphosphatase (GTP) (periplasm) (EC 3.6.5.6), no gene assigned.
- GTP + H2O => GMP + H+ + Diphosphate in the cytosol. Nucleoside triphosphate pyrophosphorylase (gtp) (EC 3.6.1.8), encoded by WP_069316758.1 or WP_069318174.1 or WP_084023253.1.
- ATP + H2O => AMP + H+ + Diphosphate in the cytosol. Nucleoside triphosphate pyrophosphorylase (atp) (EC 3.6.1.8), encoded by WP_069318174.1.
- GTP + H2O => Guanosine + Inorganic triphosphate in the cytosol. Nucleoside triphosphate tripolyhydrolase, encoded by WP_069318171.1.
- ADP + Reduced thioredoxin => DADP + H2O + Oxidized thioredoxin in the cytosol. Ribonucleoside-diphosphate reductase (ADP) (EC 1.17.4.1), encoded by WP_069317295.1 or (WP_069316308.1 and WP_069316309.1) or (WP_069316308.1 and WP_069316309.1 and WP_069317295.1).
- ATP + DAMP <=> ADP + DADP in the cytosol. Deoxyadenylate kinase (EC 2.7.4.3), encoded by WP_069316806.1 or WP_069317894.1.
- ATP + DADP <=> ADP + DATP in the cytosol. Nucleoside-diphosphate kinase (ATP:dADP) (EC 2.7.4.6), encoded by WP_069315081.1 or WP_069316806.1.
- DATP + H+ + H2O => DITP + Ammonium in the cytosol. DATP amine hydrolysis (spontaneous), spontaneous (no gene).
- DITP + H2O => DIMP + H+ + Diphosphate in the cytosol. Nucleoside triphosphate pyrophosphorylase (ditp) (EC 3.6.1.66), encoded by WP_069316664.1.
- DIMP + H2O => Deoxyinosine + Phosphate in the cytosol. 5'-nucleotidase (dIMP), encoded by WP_069315199.1 or WP_069318125.1.
- DATP + H2O => DAMP + H+ + Diphosphate in the cytosol. Nucleoside triphosphate pyrophosphorylase (datp) (EC 3.6.1.19), encoded by WP_069315627.1 or WP_069318174.1.
- DAMP + H2O => Deoxyadenosine + Phosphate in the cytosol. 5'-nucleotidase (dAMP) (EC 3.1.3.89), encoded by WP_069315199.1 or WP_069318125.1 or WP_069318182.1.
- Deoxyadenosine + H+ + H2O => Deoxyinosine + Ammonium in the cytosol. Deoxyadenosine deaminase (EC 3.5.4.4), encoded by WP_069315824.1.
- GDP + Reduced thioredoxin => DGDP + H2O + Oxidized thioredoxin in the cytosol. Ribonucleoside-diphosphate reductase (GDP) (EC 1.17.4.1), encoded by WP_069317295.1 or (WP_069316308.1 and WP_069316309.1) or (WP_069316308.1 and WP_069316309.1 and WP_069317295.1).
- ATP + DGMP <=> ADP + DGDP in the cytosol. Deoxyguanylate kinase (dGMP:ATP) (EC 2.7.4.8), encoded by WP_069315533.1 or WP_069317600.1.
- ATP + DGDP <=> ADP + DGTP in the cytosol. Nucleoside-diphosphate kinase (ATP:dGDP) (EC 2.7.4.6), encoded by WP_069315081.1 or WP_069316806.1.
- DGTP + H2O => DGMP + H+ + Diphosphate in the cytosol. Nucleoside triphosphate pyrophosphorylase (dgtp) (EC 3.6.1.19), encoded by WP_069316758.1 or WP_069318174.1 or WP_084023253.1.
- DGMP + H2O => Deoxyguanosine + Phosphate in the cytosol. 5'-nucleotidase (dGMP) (EC 3.1.3.89), encoded by WP_069315199.1 or WP_069318125.1 or WP_069318182.1.
- DGTP + H2O => Deoxyguanosine + Inorganic triphosphate in the cytosol. Nucleoside triphosphate tripolyhydrolase (EC 3.1.5.1), encoded by WP_069318171.1.
- Reduced thioredoxin + UDP => DUDP + H2O + Oxidized thioredoxin in the cytosol. Ribonucleoside-diphosphate reductase (UDP) (EC 1.17.4.1), encoded by WP_069317295.1 or (WP_069316308.1 and WP_069316309.1) or (WP_069316308.1 and WP_069316309.1 and WP_069317295.1).
- ATP + Reduced thioredoxin => DATP + H2O + Oxidized thioredoxin in the cytosol. Ribonucleoside triphosphate reductase  ATP (EC 1.17.4.2), encoded by WP_069318504.1.
- ATP + Flavodoxin (reduced) - obsolete => DATP + H2O + Flavodoxin (oxidized) - obsolete in the cytosol. Ribonucleoside-triphosphate reductase (ATP) (flavodoxin), encoded by (WP_069316554.1 and WP_069318504.1) or (WP_069318476.1 and WP_069318504.1) or (WP_069316554.1 and WP_069317372.1 and WP_069318504.1 and WP_069318505.1).
- ATP + 2 Flavodoxin reduced + 2 H+ => DATP + 2 Flavodoxin semi oxidized + H2O in the cytosol. Ribonucleoside-triphosphate reductase (ATP) (flavodoxin), encoded by (WP_069316554.1 and WP_069318504.1) or (WP_069316554.1 and WP_069317372.1 and WP_069318504.1 and WP_069318505.1).
- GTP + Reduced thioredoxin => DGTP + H2O + Oxidized thioredoxin in the cytosol. Ribonucleoside triphosphate reductase  GTP (EC 1.17.4.2), encoded by WP_069318504.1.
- GTP + Flavodoxin (reduced) - obsolete => DGTP + H2O + Flavodoxin (oxidized) - obsolete in the cytosol. Ribonucleoside-triphosphate reductase (GTP) (flavodoxin), encoded by (WP_069316554.1 and WP_069318504.1) or (WP_069318476.1 and WP_069318504.1) or (WP_069316554.1 and WP_069317372.1 and WP_069318504.1 and WP_069318505.1).
- 2 Flavodoxin reduced + GTP + 2 H+ => DGTP + 2 Flavodoxin semi oxidized + H2O in the cytosol. Ribonucleoside-triphosphate reductase (GTP) (flavodoxin), encoded by (WP_069316554.1 and WP_069318504.1) or (WP_069316554.1 and WP_069317372.1 and WP_069318504.1 and WP_069318505.1).